Pathway: Sphingolipid metabolism - Halorubrum lacusprofundi
KEGG pathway hla00600
Organism: Halorubrum lacusprofundi (Prokaryotes > Archaea > Methanobacteriota > Halorubrum)
Projected from a reference pathway through KEGG orthologs, so not all of it need apply to this organism.
Class: Metabolism > Lipid metabolism

[Reactions]
  Digalactosylceramide => Galactosylceramide. Digalactosylceramide + H2O <=> Galactosylceramide + D-Galactose (R04019, EC 3.2.1.22). Catalysed by alpha-galactosidase: Hlac_2869.
  alpha-D-Galactosyl-(1->4)-beta-D-galactosyl-(1->4)-beta-D-glucosyl-(1<->1)-ceramide => Lactosylceramide. alpha-D-Galactosyl-(1->4)-beta-D-galactosyl-(1->4)-beta-D-glucosyl-(1<->1)-ceramide + H2O <=> D-Galactose + Lactosylceramide (R03618, EC 3.2.1.22). Catalysed by alpha-galactosidase: Hlac_2869.
